MapMan bin: Protein biosynthesis > organelle machinery > translation termination > peptide chain release factor (PrfA)
Species: Quercus lobata
Database: MapMan bin assignment (PLAZA 5.0)
Identifier: 17.7.5.1
Parent bin: Protein biosynthesis > organelle machinery > translation termination

Genes assigned to this bin (2):
- QL12p024487
- QL12p034519
